Organism: Mus musculus
Source: Rat Genome Database disease ontology annotations
Evidence codes: ISO sequence orthology

Genes annotated directly (2):
- Apc (APC, WNT signaling pathway regulator): ISO from ClinVar
- Ctnnb1 (catenin beta 1): ISO from ClinVar PMID:10417756

Disease: Hepatoblastoma Caused By Somatic Mutation
Identifier: DOID:9005564
Synonyms: Somatic Hepatoblastoma
Parent terms: is a hepatocellular carcinoma
